Pathway: Hormone signaling - Herpailurus yagouaroundi (jaguarundi)
KEGG pathway pyu04081
Organism: Herpailurus yagouaroundi (jaguarundi) (Eukaryotes > Animals > Mammals > Carnivora)
Genes are placed on KEGG's reference pathway by orthology. The organism may not use every step.
Class: Environmental Information Processing > Signaling molecules and interaction

Interactions and regulation (reference wiring, genes placed by orthology):
* TRH activates TRHR/121012031 [TRHR].
* TRHR/121012031 [TRHR] activates GNA11 group (GNA11, GNA14, GNA15, GNB1, GNB2, GNB3, GNB4, GNB5, GNG2, GNG3, GNG4, GNG5, GNG7, GNG8, GNG10, GNG11, GNG14, GNG12, GNG13, GNGT1, GNGT2, 121013601 [GNAQ], 121035466 [GNG3]).
* GNA11 group activates PLCB1 group (PLCB1, PLCB4, PLCB3, PLCB2).
* NPPA activates NPR1 and NPR3.
* NPR1 activates 3',5'-Cyclic GMP.
* 3',5'-Cyclic GMP activates PRKG1/PRKG2.
* NPR3 activates GNAI2 group (GNAI2, GNAI3, GNAI1, GNAO1, GNB1, GNB2, GNB3, GNB4, GNB5, GNG2, GNG3, GNG4, GNG5, GNG7, GNG8, GNG10, GNG11, GNG14, GNG12, GNG13, GNGT1, GNGT2, 121035466 [GNG3]).
* GNAI2 group inhibits ADCY1 group (ADCY1, ADCY2, ADCY3, ADCY4, ADCY5, ADCY6, ADCY7, ADCY8, ADCY9).
* ADCY1 group activates 3',5'-Cyclic AMP.
* 3',5'-Cyclic AMP activates PRKACA/PRKACB.
* Urodilatin activates NPR3 and NPR1.
* GHRH activates GHRHR.
* GHRHR activates GNB1 group (GNB1, GNB2, GNB3, GNB4, GNB5, GNG2, GNG3, GNG4, GNG5, GNG7, GNG8, GNG10, GNG11, GNG14, GNG12, GNG13, GNGT1, GNGT2, 121019943 [GNAS], 121019944 [GNAS], 121035466 [GNG3]).
* GNB1 group activates ADCY1 group.
* SST activates SSTR1 group (SSTR1, SSTR2, SSTR4, SSTR5, 121026672 [SSTR3]).
* SSTR1 group activates GNAI2 group.
* GNRH1/121012422 [GNRH] activates GNRHR.
* GNRHR activates GNA11 group and GNB1 group.
* CRH group (CRH, UCN, UCN2, UCN3) activates CRHR1/CRHR2.
* CRHR1/CRHR2 activates GNA11 group, GNAI2 group and GNB1 group.
* NPPB activates NPR1 and NPR3.
* NPPC activates NPR2 and NPR3.
* NPR2 activates 3',5'-Cyclic GMP.
* L-Noradrenaline/L-Adrenaline activates ADRA1A/ADRA1B/ADRA1D, ADRA2A/ADRA2B and ADRB2/ADRB3.
* ADRB2/ADRB3 activates GNB1 group and GNAI2 group.
* ADRA2A/ADRA2B activates GNAI2 group.
* ADRA1A/ADRA1B/ADRA1D activates GNA11 group.
* HCRT activates HCRTR1/HCRTR2.
* HCRTR1/HCRTR2 activates GNA11 group and GNB1 group.
* PRLH activates PRLHR.
* PRLHR activates GNA11 group and GNAI2 group.
* AGT activates AGTR1 and AGTR2.
* AGTR2 activates GNAI2 group.
* GNAI2 group activates NOS1.
* AGTR1 activates GNA11 group.
* HAMP inhibits SLC40A1.
* Dopamine activates DRD1/DRD5, DRD2/DRD3/DRD4 and the complex of DRD1 + DRD2.
* DRD2/DRD3/DRD4 activates GNAI2 group.
* DRD1/DRD5 activates GNB1 group.
* DRD1 activates GNA11 group.
* DRD1 binds DRD2.
* PMCH activates MCHR1/MCHR2.
* MCHR1/MCHR2 activates GNA11 group and GNAI2 group.
* OXT activates OXTR.
* OXTR activates GNA11 group.
* AVP activates AVPR1A/AVPR1B and AVPR2.
* AVPR2 activates GNA11 group.
* AVPR1A/AVPR1B activates GNB1 group.
* IGF1/IGF2 activates IGF1R.
* IGF1R activates IRS1 group (IRS1, IRS2, IRS4, 121017634 [IRS3]).
* IRS1 group activates PIK3CD group (PIK3CD, PIK3CB, PIK3CA, PIK3R2, PIK3R1, PIK3R3).
* INS activates INSR.
* INSR activates IRS1 group.
* GCG activates GCGR.
* GCGR activates GNB1 group and GNA11 group.
* PENK/PDYN activates OPRD1 group (OPRD1, OPRK1, OPRM1, OPRL1).
* OPRD1 group activates GNA11 group and GNAI2 group.
* TSHB/CGA activates TSHR.
* TSHR activates GNB1 group and GNA11 group.
* 121015217 [GH] activates GHR.
* GHR activates JAK2.
* JAK2 activates STAT5B/121045023 [STAT5A].
* beta-Endorphin activates OPRD1 group.
* IAPP activates CALCR/RAMP2/RAMP3.
* CALCR/RAMP2/RAMP3 activates GNB1 group.
* EPO activates EPOR.
* EPOR activates JAK2.
* GHRL activates GHSR.
* GHSR activates GNB1 group and GNA11 group.
* FSHB/CGA activates FSHR.
* FSHR activates GNB1 group.
* 3',5'-Cyclic AMP activates RAPGEF3/RAPGEF4.
* LHB/CGA activates LHCGR.
* LHCGR activates GNB1 group and GNA11 group.
* alpha-Melanotropin/beta-Melanotropin/gamma-Melanotropin activates MC2R/MC3R/MC4R.
* MC2R/MC3R/MC4R activates GNB1 group, GNAI2 group and GNA11 group.
* Corticotropin activates MC2R/MC3R/MC4R.
* GAST activates CCKBR.
* CCKBR activates GNA11 group and GNA12 group (GNA12, GNA13, GNB1, GNB2, GNB3, GNB4, GNB5, GNG2, GNG3, GNG4, GNG5, GNG7, GNG8, GNG10, GNG11, GNG14, GNG12, GNG13, GNGT1, GNGT2, 121035466 [GNG3]).
* GNA12 group activates RHOA.
* GUCA2B/GUCA2A activates GUCY2C.
* GUCY2C activates 3',5'-Cyclic GMP.
* CCK activates CCKAR/CCKBR.
* CCKAR/CCKBR activates GNA11 group and GNA12 group.
* GIP activates GIPR.
* GIPR activates GNB1 group.
* PRL activates PRLR.
* PRLR activates JAK2.
* JAK2 activates STAT3/STAT5B/121045023 [STAT5A].
* Triiodothyronine activates THRA/THRB.
* VIP activates VIPR1/VIPR2.
* VIPR1/VIPR2 activates GNB1 group, GNAI2 group and GNA11 group.
* Glucagon-like peptide 1 activates GLP1R.
* GLP1R activates GNB1 group and GNA11 group.
* 121043736 [CALC] activates CALCR.
* CALCR activates GNB1 group, GNAI2 group and GNA11 group.
* Triiodothyronine activates ITGAV/ITGB3.
* ITGAV/ITGB3 activates PLCB1 group and SRC.
* Thyroxine activates ITGAV/ITGB3.
* Calcitonin gene-related peptide 1/Calcitonin gene-related peptide 2 activates CALCR.
* MLN activates MLNR.
* AMH activates AMHR2.
* AMHR2 activates SMAD1/SMAD5/SMAD9.
* AMHR2 binds ACVR1/BMPR1A/BMPR1B.
* SMAD1/SMAD5/SMAD9 activates SMAD4.
* Estradiol-17beta activates ESR1/ESR2 and GPER1.
* GPER1 activates GNB1 group.
* ESR1/ESR2 activates SRC.
* SRC activates PIK3CD group.
* PTH activates PTH1R.
* PTH1R activates GNA11 group and GNB1 group.
* PTHLH activates PTH1R.
* ADIPOQ activates ADIPOR1/ADIPOR2.
* ADIPOR1/ADIPOR2 activates APPL1.
* APPL1 activates STK11.
* LEP activates LEPR.
* LEPR activates JAK2.
* THPO activates MPL.
* MPL activates JAK2.

Genes:
* PIK3CD (121020585): phosphatidylinositol 4,5-bisphosphate 3-kinase catalytic subunit delta isoform isoform X1 [K00922; EC 2.7.1.153]
* PIK3CB (121033733): phosphatidylinositol 4,5-bisphosphate 3-kinase catalytic subunit beta isoform [K00922; EC 2.7.1.153]
* PIK3CA (121034018): phosphatidylinositol 4,5-bisphosphate 3-kinase catalytic subunit alpha isoform [K00922; EC 2.7.1.153]
* DIO1 (121027160): type I thyroxine 5'-deiodinase [K01562; EC 1.21.99.4]
* PIK3R2 (121011002): phosphatidylinositol 3-kinase regulatory subunit beta [K02649]
* PIK3R1 (121014969): phosphatidylinositol 3-kinase regulatory subunit alpha isoform X1 [K02649]
* PIK3R3 (121027050): phosphatidylinositol 3-kinase regulatory subunit gamma [K02649]
* ADRA1A (121039821): alpha-1A adrenergic receptor isoform X1 [K04135]
* ADRA1B (121010166): alpha-1B adrenergic receptor [K04136]
* ADRA1D (121012064): alpha-1D adrenergic receptor [K04137]
* ADRA2A (121037225): adrenergic receptor alpha-2A [K04138]
* ADRA2B (121044409): adrenergic receptor alpha-2B [K04139]
* ADRB2 (121044775): beta-2 adrenergic receptor [K04142]
* ADRB3 (121019701): beta-3 adrenergic receptor [K04143]
* DRD1 (121011250): D(1A) dopamine receptor isoform X1 [K04144]
* DRD2 (121035401): D(2) dopamine receptor isoform X1 [K04145]
* DRD3 (121036262): D(3) dopamine receptor [K04146]
* DRD4 (121022811): D(4) dopamine receptor [K04147]
* AGTR1 (121033803): type-1 angiotensin II receptor [K04166]
* AGTR2 (121025446): angiotensin II receptor type 2 [K04167]
* CCKAR (121037192): cholecystokinin receptor type A isoform X1 [K04194]
* CCKBR (121021207): gastrin/cholecystokinin type B receptor isoform X1 [K04195]
* MC2R (121032683): adrenocorticotropic hormone receptor [K04200]
* MC3R (121019877): melanocortin 3 receptor [K04201]
* MC4R (121032860): melanocortin 4 receptor [K04202]
* OPRD1 (121024725): delta-type opioid receptor [K04213]
* OPRK1 (121038268): kappa-type opioid receptor [K04214]
* OPRM1 (121013290): mu-type opioid receptor [K04215]
* OPRL1 (121020060): nociceptin receptor [K04216]
* SSTR1 (121031678): somatostatin receptor type 1 isoform X1 [K04217]
* SSTR2 (121015368): somatostatin receptor type 2 [K04218]
* 121026672: somatostatin receptor type 3-like [K04219]
* SSTR4 (121012562): somatostatin receptor 4 [K04220]
* SSTR5 (121019744): somatostatin receptor type 5 [K04221]
* AVPR1A (121040833): vasopressin V1a receptor [K04226]
* AVPR1B (121021691): vasopressin V1b receptor [K04227]
* AVPR2 (121025092): arginine vasopressin receptor 2 [K04228]
* OXTR (121041310): oxytocin receptor [K04229]
* HCRTR1 (121025123): hypocretin (orexin) receptor 1 [K04238]
* HCRTR2 (121029604): hypocretin (orexin) receptor 2 [K04239]
* GPER1 (121017477): G-protein coupled estrogen receptor 1 [K04246]
* FSHR (121016232): follicle-stimulating hormone receptor [K04247]
* LHCGR (121016305): lutropin-choriogonadotropic hormone receptor isoform X1 [K04248]
* TSHR (121032135): thyrotropin receptor isoform X1 [K04249]
* GNRHR (121034888): gonadotropin-releasing hormone receptor [K04280]
* 121012031: thyrotropin-releasing hormone receptor [K04282]
* TRHR (121042865): thyrotropin-releasing hormone receptor [K04282]
* GHSR (121033362): growth hormone secretagogue receptor type 1 [K04284]
* PRLHR (121037287): prolactin releasing hormone receptor [K04314]
* MCHR1 (121040299): melanin-concentrating hormone receptor 1 [K04320]
* PRKACA (121014090): LOW QUALITY PROTEIN: cAMP-dependent protein kinase catalytic subunit alpha [K04345; EC 2.7.11.11]
* PRKACB (121027378): cAMP-dependent protein kinase catalytic subunit beta isoform X1 [K04345; EC 2.7.11.11]
* GNA12 (121017425): guanine nucleotide-binding protein subunit alpha-12 [K04346]
* GNG14 (121014032): putative guanine nucleotide-binding protein G(I)/G(S)/G(O) subunit gamma-14 isoform X1 [K04347]
* GNG12 (121027288): guanine nucleotide-binding protein G(I)/G(S)/G(O) subunit gamma-12 [K04347]
* RAPGEF4 (121030705): rap guanine nucleotide exchange factor 4 isoform X1 [K04351]
* JAK2 (121013707): tyrosine-protein kinase JAK2 isoform X1 [K04447; EC 2.7.10.2]
* SMAD4 (121032920): mothers against decapentaplegic homolog 4 isoform X1 [K04501]
* RHOA (121011198): transforming protein RhoA [K04513]
* INS (121023965): insulin [K04526]
* INSR (121013826): insulin receptor [K04527; EC 2.7.10.1]
* GNAO1 (121045329): guanine nucleotide-binding protein G(o) subunit alpha [K04534]
* GNB1 (121019302): guanine nucleotide-binding protein G(I)/G(S)/G(T) subunit beta-1 [K04536]
* GNB2 (121017640): guanine nucleotide-binding protein G(I)/G(S)/G(T) subunit beta-2 [K04537]
* GNB4 (121034022): guanine nucleotide-binding protein subunit beta-4 [K04538]
* GNB5 (121041716): guanine nucleotide-binding protein subunit beta-5 isoform X1 [K04539]
* GNG3 (121023990): guanine nucleotide-binding protein G(I)/G(S)/G(O) subunit gamma-3 [K04540]
* 121035466: guanine nucleotide-binding protein G(I)/G(S)/G(O) subunit gamma-3 [K04540]
* GNG4 (121023145): guanine nucleotide-binding protein G(I)/G(S)/G(O) subunit gamma-4 isoform X1 [K04541]
* GNG5 (121027385): guanine nucleotide-binding protein G(I)/G(S)/G(O) subunit gamma-5 [K04542]
* GNG7 (121021435): guanine nucleotide-binding protein G(I)/G(S)/G(O) subunit gamma-7 [K04543]
* GNG8 (121018664): guanine nucleotide-binding protein G(I)/G(S)/G(O) subunit gamma-8 isoform X1 [K04544]
* GNG10 (121034834): guanine nucleotide-binding protein G(I)/G(S)/G(O) subunit gamma-10 [K04545]
* GNG11 (121028732): guanine nucleotide-binding protein G(I)/G(S)/G(O) subunit gamma-11 [K04546]
* GNG13 (121019755): guanine nucleotide-binding protein G(I)/G(S)/G(O) subunit gamma-13 [K04547]
* GNGT1 (121028731): guanine nucleotide-binding protein G(T) subunit gamma-T1 [K04548]
* GNGT2 (121044824): guanine nucleotide-binding protein G(I)/G(S)/G(O) subunit gamma-T2 [K04549]
* CALCR (121028733): calcitonin receptor [K04576]
* CRHR1 (121020148): corticotropin-releasing factor receptor 1 isoform X1 [K04578]
* CRHR2 (121028523): corticotropin-releasing factor receptor 2 isoform X1 [K04579]
* GIPR (121018625): gastric inhibitory polypeptide receptor isoform X1 [K04580]
* GLP1R (121029240): glucagon-like peptide 1 receptor [K04581]
* GCGR (121018068): glucagon receptor [K04583]
* GHRHR (121028011): growth hormone releasing hormone receptor [K04584]
* PTH1R (121011122): parathyroid hormone receptor 1 [K04585]
* VIPR1 (121033519): vasoactive intestinal peptide receptor 1 [K04589]
* VIPR2 (121022981): vasoactive intestinal polypeptide receptor 2 isoform X1 [K04590]
* GNAI2 (121011233): guanine nucleotide-binding protein G(i) subunit alpha-2 [K04630]
* GNAI3 (121027636): guanine nucleotide-binding protein G(i) subunit alpha-3 [K04630]
* GNAI1 (121028803): guanine nucleotide-binding protein G(i) subunit alpha-1 [K04630]
* 121019943: guanine nucleotide-binding protein G(s) subunit alpha isoform X1 [K04632]
* 121019944: neuroendocrine secretory protein 55 [K04632]
* 121013601: guanine nucleotide-binding protein G(q) subunit alpha isoform X1 [K04634]
* GNA11 (121021509): guanine nucleotide-binding protein subunit alpha-11 [K04635]
* GNA14 (121013603): guanine nucleotide-binding protein subunit alpha-14 isoform X1 [K04636]
* GNA15 (121021308): guanine nucleotide-binding protein subunit alpha-15 [K04637]
* GNA13 (121015328): guanine nucleotide-binding protein subunit alpha-13 [K04639]
* AMH (121021387): muellerian-inhibiting factor [K04665]
* AMHR2 (121038482): LOW QUALITY PROTEIN: anti-Muellerian hormone type-2 receptor [K04672; EC 2.7.11.30]
* BMPR1A (121036894): bone morphogenetic protein receptor type-1A [K04673; EC 2.7.11.30]
* ACVR1 (121030589): activin receptor type-1 [K04675; EC 2.7.11.30]
* SMAD1 (121028998): mothers against decapentaplegic homolog 1 [K04676]
* STAT3 (121045024): signal transducer and activator of transcription 3 isoform X1 [K04692]
* MCHR2 (121029823): melanin-concentrating hormone receptor 2 [K05054]
* LEPR (121027263): leptin receptor isoform X1 [K05062]
* EPOR (121014008): erythropoietin receptor isoform X1 [K05079]
* GHR (121044224): growth hormone receptor isoform X1 [K05080]
* PRLR (121043449): prolactin receptor [K05081]
* MPL (121026986): thrombopoietin receptor [K05082]
* IGF1R (121042474): insulin-like growth factor 1 receptor isoform X1 [K05087; EC 2.7.10.1]
* CCK (121033518): cholecystokinin [K05226]
* POMC (121044205): pro-opiomelanocortin [K05228]
* PMCH (121040525): pro-melanin-concentrating hormone [K05229]
* SST (121034136): somatostatin [K05237]
* AVP (121012423): arginine vasopressin [K05242]
* OXT (121012424): oxytocin-neurophysin 1 [K05243]
* HCRT (121045020): hypocretin (orexin) neuropeptide [K05246]
* FSHB (121043615): follitropin subunit beta [K05250]
* TSHB (121027745): thyrotropin subunit beta [K05251]
* 121012422: gonadotropin-releasing hormone [K05252]
* GNRH1 (121039983): gonadotropin-releasing hormone [K05252]
* TRH (121041228): thyrotropin-releasing hormone [K05253]
* GHRL (121041265): appetite-regulating hormone isoform X1 [K05254]
* CRH (121038177): corticoliberin [K05256]
* UCN2 (121011165): urocortin 2/3 [K05257]
* UCN3 (121014876): urocortin 2/3 [K05257]
* GIP (121044827): gastric inhibitory polypeptide [K05258]
* GCG (121030619): pro-glucagon isoform X1 [K05259]
* GHRH (121012226): growth hormone-releasing hormone [K05260]
* PTH (121018193): parathyroid hormone [K05261]
* VIP (121013296): vasoactive intestinal peptide [K05264]
* MLN (121029303): motilin [K05265]
* MLNR (121012682): motilin receptor [K05266]
* PRLH (121014280): prolactin-releasing peptide [K05269]
* LEP (121028379): leptin [K05424]
* EPO (121017646): LOW QUALITY PROTEIN: erythropoietin [K05437]
* 121015217: growth hormone [K05438]
* PRL (121020441): prolactin [K05439]
* IGF1 (121040524): insulin-like growth factor I isoform X1 [K05459]
* THRA (121044929): thyroid hormone receptor alpha [K05547]
* SRC (121012223): proto-oncogene tyrosine-protein kinase Src isoform X1 [K05704; EC 2.7.10.2]
* DRD5 (121038444): D(1B) dopamine receptor [K05840]
* PLCB1 (121012476): 1-phosphatidylinositol 4,5-bisphosphate phosphodiesterase beta-1 isoform X1 [K05858; EC 3.1.4.11]
* PLCB4 (121012479): 1-phosphatidylinositol 4,5-bisphosphate phosphodiesterase beta-4 isoform X1 [K05858; EC 3.1.4.11]
* PLCB3 (121023937): 1-phosphatidylinositol 4,5-bisphosphate phosphodiesterase beta-3 isoform X1 [K05858; EC 3.1.4.11]
* PLCB2 (121041495): 1-phosphatidylinositol 4,5-bisphosphate phosphodiesterase beta-2 isoform X1 [K05858; EC 3.1.4.11]
* ITGAV (121030799): integrin alpha-V [K06487]
* ITGB3 (121020145): integrin beta-3 [K06493]
* THPO (121034084): thrombopoietin isoform X1 [K06854]
* IRS2 (121024217): insulin receptor substrate 2 [K07187]
* ADIPOQ (121034128): adiponectin isoform X1 [K07296]
* ADIPOR1 (121021591): adiponectin receptor protein 1 [K07297]
* ADIPOR2 (121022122): adiponectin receptor protein 2 [K07297]
* STK11 (121021482): serine/threonine-protein kinase STK11 isoform X1 [K07298; EC 2.7.11.1]
* PRKG1 (121016604): cGMP-dependent protein kinase 1 isoform X1 [K07376; EC 2.7.11.12]
* GNB3 (121021966): guanine nucleotide-binding protein G(I)/G(S)/G(T) subunit beta-3 [K07825]
* GNG2 (121031761): guanine nucleotide-binding protein G(I)/G(S)/G(O) subunit gamma-2 [K07826]
* RAPGEF3 (121038668): rap guanine nucleotide exchange factor 3 [K08014]
* IAPP (121038846): islet amyloid polypeptide [K08039]
* ADCY1 (121016977): adenylate cyclase type 1 [K08041; EC 4.6.1.1]
* ADCY2 (121042416): adenylate cyclase type 2 isoform X1 [K08042; EC 4.6.1.1]
* ADCY3 (121044199): adenylate cyclase type 3 isoform X1 [K08043; EC 4.6.1.1]
* ADCY4 (121031569): adenylate cyclase type 4 isoform X1 [K08044; EC 4.6.1.1]
* ADCY5 (121036524): adenylate cyclase type 5 [K08045; EC 4.6.1.1]
* ADCY6 (121038647): adenylate cyclase type 6 isoform X1 [K08046; EC 4.6.1.1]
* ADCY7 (121045271): adenylate cyclase type 7 isoform X1 [K08047; EC 4.6.1.1]
* ADCY8 (121042990): adenylate cyclase type 8 isoform X1 [K08048; EC 4.6.1.1]
* ADCY9 (121019600): adenylate cyclase type 9 [K08049; EC 4.6.1.1]
* SLC16A10 (121029904): monocarboxylate transporter 10 [K08187]
* SLC16A2 (121024929): monocarboxylate transporter 8 [K08231]
* THRB (121033587): thyroid hormone receptor beta [K08362]
* RAMP2 (121045042): receptor activity modifying protein 2 [K08448]
* RAMP3 (121016974): receptor activity modifying protein 3 [K08449]
* LHB (121018886): lutropin subunit beta [K08521]
* CGA (121029152): glycoprotein hormones alpha chain [K08522]
* ESR1 (121013301): estrogen receptor isoform X1 [K08550]
* ESR2 (121031889): estrogen receptor beta [K08551]
* APPL1 (121016816): DCC-interacting protein 13-alpha isoform X1 [K08733]
* SLCO1C1 (121038850): solute carrier organic anion transporter family member 1C1 isoform X1 [K08747]
* AGT (121023141): angiotensinogen [K09821]
* 121045023: signal transducer and activator of transcription 5A [K11223]
* STAT5B (121045021): LOW QUALITY PROTEIN: signal transducer and activator of transcription 5B [K11224]
* GUCY2C (121038884): heat-stable enterotoxin receptor isoform X1 [K12320; EC 4.6.1.2]
* NPR1 (121015696): atrial natriuretic peptide receptor 1 isoform X1 [K12323; EC 4.6.1.2]
* NPR2 (121034652): atrial natriuretic peptide receptor 2 isoform X1 [K12324; EC 4.6.1.2]
* NPR3 (121043266): atrial natriuretic peptide clearance receptor [K12325]
* 121043736: calcitonin isoform X1 [K12332]
* NPPA (121018096): natriuretic peptides A [K12334]
* NPPB (121021273): natriuretic peptide B [K12335]
* NPPC (121014432): natriuretic peptide C [K12336]
* NOS1 (121010269): nitric oxide synthase, brain isoform X1 [K13240; EC 1.14.13.39]
* BMPR1B (121032188): bone morphogenetic protein receptor type-1B isoform X1 [K13578; EC 2.7.11.30]
* GAST (121044995): gastrin [K13768]
* IGF2 (121023964): insulin-like growth factor II isoform X1 [K13769]
* SLC40A1 (121030819): solute carrier family 40 member 1 [K14685]
* HEPH (121024783): hephaestin isoform X1 [K14735; EC 1.16.3.1]
* HEPHL1 (121039427): ferroxidase HEPHL1 [K14735; EC 1.16.3.1]
* PDYN (121012397): proenkephalin-B [K15840]
* IRS1 (121014485): insulin receptor substrate 1 [K16172]
* SMAD5 (121010738): mothers against decapentaplegic homolog 5 [K16790]
* SMAD9 (121012861): mothers against decapentaplegic homolog 9 isoform X1 [K16791]
* 121017634: insulin receptor substrate 3 [K17445]
* IRS4 (121025718): LOW QUALITY PROTEIN: insulin receptor substrate 4 [K17446]
* DIO2 (121032131): type II thyroxine 5'-deiodinase [K17904; EC 1.21.99.4]
* PENK (121038245): proenkephalin-A [K18832]
* PRKG2 (121033641): cGMP-dependent protein kinase 2 isoform X1 [K19477; EC 2.7.11.12]
* PTHLH (121038771): parathyroid hormone-related hormone [K22608]
* HAMP (121011578): hepcidin [K23106]
* UCN (121044263): urocortin [K23142]
* GUCA2B (121018294): guanylate cyclase activator 2 [K25556]
* GUCA2A (121018314): guanylate cyclase activator 2 [K25556]
